MapMan bin: Protein homeostasis > autophagy
Species: Amborella trichopoda
Database: MapMan bin assignment (PLAZA 5.0)
Identifier: 19.3
Parent bin: Protein homeostasis
Child terms with annotated genes: Protein homeostasis > autophagy > initiation complex (7); Protein homeostasis > autophagy > nucleation complexes (7); Protein homeostasis > autophagy > phagophore expansion (27)

Protein homeostasis > autophagy > initiation complex (7):
- ATR0225G009
- ATR0559G304
- ATR0579G059
- ATR0661G125
- ATR0680G151
- ATR0749G018
- ATR0772G210

Protein homeostasis > autophagy > nucleation complexes (7):
- ATR0624G072
- ATR0661G544
- ATR0213G028
- ATR0564G349
- ATR1096G138
- ATR0665G342
- ATR0730G043

Protein homeostasis > autophagy > phagophore expansion (27):
ATR0005G001, ATR0057G070, ATR0100G063, ATR0174G059, ATR0559G363, ATR0580G127, ATR0580G230, ATR0580G338, ATR0598G320, ATR0602G009, ATR0618G181, ATR0680G064, ATR0680G230, ATR0693G123, ATR0706G122, ATR0706G248, ATR0733G019, ATR0752G208, ATR0757G204, ATR0794G004, ATR0807G042, ATR0807G053, ATR0807G152, ATR0807G182, ATR0824G119,
ATR1088G016, ATR1127G009
